Organism: Danio rerio

Ligands in cell-cell communication lists:
fn1a: listed by CellChatDB; FN1 signalling; ecm-receptor; KEGG: mmu04512
fn1b: listed by CellChatDB; FN1 signalling; ecm-receptor; KEGG: mmu04512
tnc: listed by CellChatDB; TENASCIN signalling; ecm-receptor; KEGG: mmu04512
tnfsf10l4: listed by CellChatDB; CD40 signalling; secreted signaling; PMID 28676852
tnr: listed by CellChatDB; TENASCIN signalling; ecm-receptor; KEGG: mmu04512
tnxba: listed by CellChatDB; TENASCIN signalling; ecm-receptor; KEGG: mmu04512
vtna: listed by CellChatDB; VTN signalling; ecm-receptor; KEGG: mmu04512
vtnb: listed by CellChatDB; VTN signalling; ecm-receptor; KEGG: mmu04512
vwf: listed by CellChatDB; VWF signalling; ecm-receptor; KEGG: mmu04512
zmp:0000000846: listed by CellChatDB; TENASCIN signalling; ecm-receptor; KEGG: mmu04512

Receptor: itga2b+itgb3a